Organism: Digitaria exilis
Source: MapMan bin assignment (PLAZA 5.0)

Genes assigned to this bin (4):
Dexi2A01G0012530 Dexi6B01G0020400 Dexi8A01G0008450 Dexi6A01G0021400

MapMan bin: Phytohormone action > gibberellin > modification and degradation > gibberellin-A12 hydration enzyme (GAS2)
Identifier: 11.6.3.3
Parent bin: Phytohormone action > gibberellin > modification and degradation
